D-Glutamine and D-glutamate metabolism in Latilactobacillus sakei subsp. sakei 23K
Subsystem of KBase model GCF_000026065.1, a genome-scale metabolic model of Latilactobacillus sakei subsp. sakei 23K. It holds 3 reactions and 3 genes.
The model file names no subsystems; reactions are grouped by the subsystem or pathway that their identifiers have in BiGG, VMH, KEGG or MetaCyc, so a group may be only a fragment of its pathway.

reaction | equation | compartment | EC | gene rule | PMID
rxn02286_c0: UDP-N-acetylmuramate:L-alanine ligase (ADP-forming) | ATP + L-Alanine + UDP-MurNAc -> ADP + Phosphate + H+ + UDP-N-acetylmuramoyl-L-alanine | cytosol | 6.3.2.8 | LCA_RS03235 | -
rxn02008_c0: UDP-N-acetylmuramoyl-L-alanine:D-glutamate ligase(ADP-forming) | ATP + D-Glutamate + UDP-N-acetylmuramoyl-L-alanine -> ADP + Phosphate + H+ + UDP-N-acetylmuramoyl-L-alanyl-D-glutamate | cytosol | 6.3.2.9 | LCA_RS03780 | -
rxn00193_c0: glutamate racemase | L-Glutamate <-> D-Glutamate | cytosol | 5.1.1.3 | LCA_RS01945 | -